EMBL GEMs Leptolyngbya boryana dg5: Methylglyoxal Metabolism
Organism: Leptolyngbya boryana dg5
4 reactions and 8 genes.
The model file names no subsystems; reactions are grouped by the subsystem or pathway that their identifiers have in BiGG, VMH, KEGG or MetaCyc, so a group may be only a fragment of its pathway.

1. Methylglyoxal synthase (MGSA), EC 4.2.3.3
   Dihydroxyacetone phosphate → Methylglyoxal + Phosphate  (cytosol)
   Genes: WP_017291386.1 (can also be spontaneous)

2. Aldose reductase (methylglyoxal) (ALR2), EC 1.1.1.-
   H+ + Methylglyoxal + NADPH → Acetol + NADP+  (cytosol)
   Genes: WP_017288460.1 or WP_026148843.1

3. Lactoylglutathione lyase (LGTHL), EC 4.4.1.5
   Reduced glutathione + Methylglyoxal → (R)-S-Lactoylglutathione  (cytosol)
   Genes: WP_017285567.1 or WP_017288295.1 or WP_017290923.1

4. Hydroxyacylglutathione hydrolase (GLYOX), EC 3.1.2.6
   H2O + (R)-S-Lactoylglutathione → Reduced glutathione + H+ + D-Lactate  (cytosol)
   Genes: WP_017288486.1 or WP_017290617.1